9305 (GEMsforTrophicLevels): Glycosphingolipid biosynthesis-globo series
Organism: Sarcophilus harrisii
10 reactions and 14 genes.

- globotriaosylceramide + UDP-N-acetyl-D-galactosamine => globoside + H+ + UDP in the lysosome. Globotriaosylceramide 3-Beta-N-Acetylgalactosaminyltransferase (EC 2.4.1.79), encoded by B3GALNT1.
- LacCer pool + UDP-galactose => globotriaosylceramide + H+ + UDP in the cytosol. HMR_0801 (EC 2.4.1.228), encoded by A4GALT.
- globotriaosylceramide + H2O => galactose + LacCer pool in the cytosol. Alpha-Galactosidase (EC 3.2.1.22), encoded by GLA.
- globotriaosylceramide + UDP-N-acetyl-D-galactosamine => globoside + H+ + UDP in the cytosol. Globotriaosylceramide 3-Beta-N-Acetylgalactosaminyltransferase (EC 2.4.1.79), encoded by B3GALNT1.
- globoside + H2O => globotriaosylceramide + N-acetylgalactosamine in the cytosol. Beta-N-Acetylhexosaminidase (EC 3.2.1.52), encoded by HEXD or HEXA or HEXB.
- globoside + UDP-galactose => galactosylgloboside + H+ + UDP in the cytosol. HMR 0809 (EC 2.4.1.-), encoded by B3GALT5.
- CMP-N-acetylneuraminate + galactosylgloboside => CMP + monosialylgalactosylgloboside in the cytosol. Beta-Galactoside Alpha-2, 3-Sialyltransferase (EC 2.4.99.4), encoded by ST3GAL4 or ST3GAL2 or ST3GAL1.
- monosialylgalactosylgloboside + UDP-N-acetyl-D-galactosamine => H+ + UDP + V3(NeuAc)2-Gb5Cer in the cytosol. Alpha-N-Acetylneuraminate Alpha-2, 8-Sialyltransferase (EC 2.4.99.8), encoded by ST8SIA1.
- galactosylgloboside + GDP-L-fucose => GDP + globo-H + H+ in the cytosol. HMR_0813 (EC 2.4.1.69), encoded by FUT1 or ENSSHAG00000027582.
- globoside + UDP-N-acetyl-D-galactosamine => H+ + IV3GalNAca-Gb4Cer + UDP in the cytosol. Globoside Alpha-N-Acetylgalactosaminyltransferase (EC 2.4.1.88), encoded by GBGT1.

Genes: A4GALT, GLA, B3GALNT1, HEXD, HEXA, HEXB, B3GALT5, GBGT1, ST3GAL4, ST3GAL2, ST3GAL1, FUT1, ENSSHAG00000027582, ST8SIA1